A KEGG organism pathway
Organism: Nannospalax galili (Upper Galilee mountains blind mole rat) (Eukaryotes > Animals > Mammals > Rodents)
Genes are placed on KEGG's reference pathway by orthology. The organism may not use every step.

Reactions
- Naphthalene => (1S,2R)-Naphthalene 1,2-oxide + (1R,2S)-Naphthalene 1,2-oxide. Naphthalene + NADPH + Oxygen + H+ <=> (1R,2S)-Naphthalene 1,2-oxide + NADP+ + H2O (R07000, EC 1.14.14.1, 1.14.14.-). Catalysed by cytochrome P450 family 1 subfamily A1: 103736921; cytochrome P450 family 1 subfamily A2: 103736875; cytochrome P450 family 2 subfamily E1: 103725848; cytochrome P450 family 2 subfamily F: 103750798; cytochrome P450 family 2 subfamily S1: 103751510.
- (1R,2S)-Naphthalene 1,2-oxide => (1R)-Hydroxy-(2R)-glutathionyl-1,2-dihydronaphthalene. (1R,2S)-Naphthalene 1,2-oxide + Glutathione <=> (1R)-Hydroxy-(2R)-glutathionyl-1,2-dihydronaphthalene (R07002, EC 2.5.1.18). Catalysed by glutathione S-transferase: 103734296, 103738073, 103740065, Mgst1 (103734428), Mgst2 (103742372), Gsto2 (103744054), Gsto1 (103744053), 103744353, 103744359, 103748819, Gstm3 (103747825), 103747828, 103747829, 103747827, 103747826, 103747831, Gstm4 (103747832), Mgst3 (103746121), 103727361, 103727364, 103727363, 103727380, 103752503, 103752502, 103727382, 103729179, 103734295; prostaglandin-H2 D-isomerase / glutathione transferase: Hpgds (103743362); glutathione S-transferase kappa 1: Gstk1 (103730394), 103730395; glutathione S-transferase P: 103725597.
- (1R,2S)-Naphthalene 1,2-oxide => 1,2-Dihydronaphthalene-1,2-diol. (1R,2S)-Naphthalene 1,2-oxide + H2O <=> 1,2-Dihydronaphthalene-1,2-diol (R07013, EC 3.3.2.9). Catalysed by microsomal epoxide hydrolase: 103725113, 103725112.
- 1,2-Dihydronaphthalene-1,2-diol => Naphthalene-1,2-diol. 1,2-Dihydronaphthalene-1,2-diol + NADP+ <=> Naphthalene-1,2-diol + NADPH + H+ (R07015, EC 1.3.1.20). Catalysed by dihydrodiol dehydrogenase / D-xylose 1-dehydrogenase (NADP): Dhdh (103743638); 20alpha/3alpha-hydroxysteroid dehydrogenase / dihydrodiol dehydrogenase: 103725895.
- (1S,2R)-Naphthalene 1,2-oxide => (1R)-Glutathionyl-(2R)-hydroxy-1,2-dihydronaphthalene. (1S,2R)-Naphthalene 1,2-oxide + Glutathione <=> (1R)-Glutathionyl-(2R)-hydroxy-1,2-dihydronaphthalene (R07003, EC 2.5.1.18). Catalysed by glutathione S-transferase: 103734296, 103738073, 103740065, Mgst1, Mgst2, Gsto2, Gsto1, 103744353, 103744359, 103748819, Gstm3, 103747828, 103747829, 103747827, 103747826, 103747831, Gstm4, Mgst3, 103727361, 103727364, 103727363, 103727380, 103752503, 103752502, 103727382, 103729179, 103734295; prostaglandin-H2 D-isomerase / glutathione transferase: Hpgds; glutathione S-transferase kappa 1: Gstk1, 103730395; glutathione S-transferase P: 103725597.
- (1S,2R)-Naphthalene 1,2-oxide => (1S)-Hydroxy-(2S)-glutathionyl-1,2-dihydronaphthalene. (1S,2R)-Naphthalene 1,2-oxide + Glutathione <=> (1S)-Hydroxy-(2S)-glutathionyl-1,2-dihydronaphthalene (R07004, EC 2.5.1.18). Catalysed by glutathione S-transferase: 103734296, 103738073, 103740065, Mgst1, Mgst2, Gsto2, Gsto1, 103744353, 103744359, 103748819, Gstm3, 103747828, 103747829, 103747827, 103747826, 103747831, Gstm4, Mgst3, 103727361, 103727364, 103727363, 103727380, 103752503, 103752502, 103727382, 103729179, 103734295; prostaglandin-H2 D-isomerase / glutathione transferase: Hpgds; glutathione S-transferase kappa 1: Gstk1, 103730395; glutathione S-transferase P: 103725597.
- (1S,2R)-Naphthalene 1,2-oxide => 1,2-Dihydronaphthalene-1,2-diol. (1S,2R)-Naphthalene 1,2-oxide + H2O <=> 1,2-Dihydronaphthalene-1,2-diol (R07014, EC 3.3.2.9). Catalysed by microsomal epoxide hydrolase: 103725113, 103725112.
- Naphthalene => (1S,2R)-Naphthalene 1,2-oxide + (1R,2S)-Naphthalene 1,2-oxide. Naphthalene + NADPH + Oxygen + H+ <=> (1S,2R)-Naphthalene 1,2-oxide + NADP+ + H2O (R07001, EC 1.14.14.1, 1.14.14.-). Catalysed by cytochrome P450 family 1 subfamily A1: 103736921; cytochrome P450 family 1 subfamily A2: 103736875; cytochrome P450 family 2 subfamily E1: 103725848; cytochrome P450 family 2 subfamily F: 103750798; cytochrome P450 family 2 subfamily S1: 103751510.
- 1-Nitronaphthalene => 1-Nitronaphthalene-5,6-oxide + 1-Nitronaphthalene-7,8-oxide. 1-Nitronaphthalene + NADPH + Oxygen + H+ <=> 1-Nitronaphthalene-7,8-oxide + NADP+ + H2O (R07021, EC 1.14.14.1, 1.14.14.-). Catalysed by cytochrome P450 family 1 subfamily A1: 103736921; cytochrome P450 family 1 subfamily A2: 103736875; cytochrome P450 family 2 subfamily E1: 103725848.
- 1-Nitronaphthalene-7,8-oxide => 1-Nitro-7-hydroxy-8-glutathionyl-7,8-dihydronaphthalene. 1-Nitronaphthalene-7,8-oxide + Glutathione <=> 1-Nitro-7-hydroxy-8-glutathionyl-7,8-dihydronaphthalene (R07023, EC 2.5.1.18). Catalysed by glutathione S-transferase: 103734296, 103738073, 103740065, Mgst1, Mgst2, Gsto2, Gsto1, 103744353, 103744359, 103748819, Gstm3, 103747828, 103747829, 103747827, 103747826, 103747831, Gstm4, Mgst3, 103727361, 103727364, 103727363, 103727380, 103752503, 103752502, 103727382, 103729179, 103734295; prostaglandin-H2 D-isomerase / glutathione transferase: Hpgds; glutathione S-transferase kappa 1: Gstk1, 103730395; glutathione S-transferase P: 103725597.
- 1-Nitronaphthalene-7,8-oxide => 1-Nitro-7-glutathionyl-8-hydroxy-7,8-dihydronaphthalene. 1-Nitronaphthalene-7,8-oxide + Glutathione <=> 1-Nitro-7-glutathionyl-8-hydroxy-7,8-dihydronaphthalene (R07024, EC 2.5.1.18). Catalysed by glutathione S-transferase: 103734296, 103738073, 103740065, Mgst1, Mgst2, Gsto2, Gsto1, 103744353, 103744359, 103748819, Gstm3, 103747828, 103747829, 103747827, 103747826, 103747831, Gstm4, Mgst3, 103727361, 103727364, 103727363, 103727380, 103752503, 103752502, 103727382, 103729179, 103734295; prostaglandin-H2 D-isomerase / glutathione transferase: Hpgds; glutathione S-transferase kappa 1: Gstk1, 103730395; glutathione S-transferase P: 103725597.
- 1-Nitronaphthalene-5,6-oxide => 1-Nitro-5-hydroxy-6-glutathionyl-5,6-dihydronaphthalene. 1-Nitronaphthalene-5,6-oxide + Glutathione <=> 1-Nitro-5-hydroxy-6-glutathionyl-5,6-dihydronaphthalene (R07025, EC 2.5.1.18). Catalysed by glutathione S-transferase: 103734296, 103738073, 103740065, Mgst1, Mgst2, Gsto2, Gsto1, 103744353, 103744359, 103748819, Gstm3, 103747828, 103747829, 103747827, 103747826, 103747831, Gstm4, Mgst3, 103727361, 103727364, 103727363, 103727380, 103752503, 103752502, 103727382, 103729179, 103734295; prostaglandin-H2 D-isomerase / glutathione transferase: Hpgds; glutathione S-transferase kappa 1: Gstk1, 103730395; glutathione S-transferase P: 103725597.
- 1-Nitronaphthalene-5,6-oxide => 1-Nitro-5-glutathionyl-6-hydroxy-5,6-dihydronaphthalene. 1-Nitronaphthalene-5,6-oxide + Glutathione <=> 1-Nitro-5-glutathionyl-6-hydroxy-5,6-dihydronaphthalene (R07026, EC 2.5.1.18). Catalysed by glutathione S-transferase: 103734296, 103738073, 103740065, Mgst1, Mgst2, Gsto2, Gsto1, 103744353, 103744359, 103748819, Gstm3, 103747828, 103747829, 103747827, 103747826, 103747831, Gstm4, Mgst3, 103727361, 103727364, 103727363, 103727380, 103752503, 103752502, 103727382, 103729179, 103734295; prostaglandin-H2 D-isomerase / glutathione transferase: Hpgds; glutathione S-transferase kappa 1: Gstk1, 103730395; glutathione S-transferase P: 103725597.
- 1-Nitronaphthalene-5,6-oxide => 1-Nitro-5,6-dihydroxy-dihydronaphthalene. 1-Nitronaphthalene-5,6-oxide + H2O <=> 1-Nitro-5,6-dihydroxy-dihydronaphthalene (R07027, EC 3.3.2.9). Catalysed by microsomal epoxide hydrolase: 103725113, 103725112.
- 1-Nitronaphthalene => 1-Nitronaphthalene-5,6-oxide + 1-Nitronaphthalene-7,8-oxide. 1-Nitronaphthalene + NADPH + Oxygen + H+ <=> 1-Nitronaphthalene-5,6-oxide + NADP+ + H2O (R07022, EC 1.14.14.1, 1.14.14.-). Catalysed by cytochrome P450 family 1 subfamily A1: 103736921; cytochrome P450 family 1 subfamily A2: 103736875; cytochrome P450 family 2 subfamily E1: 103725848.
- Bromobenzene => Bromobenzene-3,4-oxide. Bromobenzene + NADPH + Oxygen + H+ <=> Bromobenzene-3,4-oxide + NADP+ + H2O (R07066, EC 1.14.14.-). Catalysed by cytochrome P450 family 2 subfamily E1: 103725848.
- Bromobenzene-3,4-oxide => 3,4-Dihydro-3-hydroxy-4-S-glutathionyl bromobenzene. Bromobenzene-3,4-oxide + Glutathione <=> 3,4-Dihydro-3-hydroxy-4-S-glutathionyl bromobenzene (R07069, EC 2.5.1.18). Catalysed by glutathione S-transferase: 103734296, 103738073, 103740065, Mgst1, Mgst2, Gsto2, Gsto1, 103744353, 103744359, 103748819, Gstm3, 103747828, 103747829, 103747827, 103747826, 103747831, Gstm4, Mgst3, 103727361, 103727364, 103727363, 103727380, 103752503, 103752502, 103727382, 103729179, 103734295; prostaglandin-H2 D-isomerase / glutathione transferase: Hpgds; glutathione S-transferase kappa 1: Gstk1, 103730395; glutathione S-transferase P: 103725597.
- Bromobenzene-3,4-oxide => Bromobenzene-3,4-dihydrodiol. Bromobenzene-3,4-oxide + H2O <=> Bromobenzene-3,4-dihydrodiol (R07071, EC 3.3.2.9). Catalysed by microsomal epoxide hydrolase: 103725113, 103725112.
- 4-Bromophenol => 4-Bromophenol-2,3-epoxide. 4-Bromophenol + NADPH + Oxygen + H+ <=> 4-Bromophenol-2,3-epoxide + NADP+ + H2O (R07075, EC 1.14.14.-). Catalysed by cytochrome P450 family 2 subfamily E1: 103725848.
- Bromobenzene => Bromobenzene-2,3-oxide. Bromobenzene + NADPH + Oxygen + H+ <=> Bromobenzene-2,3-oxide + NADP+ + H2O (R07068, EC 1.14.14.-). Catalysed by cytochrome P450 family 2 subfamily E1: 103725848.
- Bromobenzene-2,3-oxide => 2,3-Dihydro-2-S-glutathionyl-3-hydroxy bromobenzene. Bromobenzene-2,3-oxide + Glutathione <=> 2,3-Dihydro-2-S-glutathionyl-3-hydroxy bromobenzene (R07070, EC 2.5.1.18). Catalysed by glutathione S-transferase: 103734296, 103738073, 103740065, Mgst1, Mgst2, Gsto2, Gsto1, 103744353, 103744359, 103748819, Gstm3, 103747828, 103747829, 103747827, 103747826, 103747831, Gstm4, Mgst3, 103727361, 103727364, 103727363, 103727380, 103752503, 103752502, 103727382, 103729179, 103734295; prostaglandin-H2 D-isomerase / glutathione transferase: Hpgds; glutathione S-transferase kappa 1: Gstk1, 103730395; glutathione S-transferase P: 103725597.
- Bromobenzene-2,3-oxide => Bromobenzene-2,3-dihydrodiol. Bromobenzene-2,3-oxide + H2O <=> Bromobenzene-2,3-dihydrodiol (R07072, EC 3.3.2.9). Catalysed by microsomal epoxide hydrolase: 103725113, 103725112.
- Benzo[a]pyrene => Benzo[a]pyrene-4,5-oxide + Benzo[a]pyrene-9,10-oxide + Benzo[a]pyrene-7,8-oxide. Benzo[a]pyrene + NADPH + Oxygen + H+ <=> Benzo[a]pyrene-9,10-oxide + NADP+ + H2O (R07079, EC 1.14.14.1). Catalysed by cytochrome P450 family 1 subfamily A1: 103736921; cytochrome P450 family 1 subfamily B1: 103725278.
- Benzo[a]pyrene-7,8-oxide => Benzo[a]pyrene-7,8-dihydrodiol. Benzo[a]pyrene-7,8-oxide + H2O <=> Benzo[a]pyrene-7,8-dihydrodiol (R07082, EC 3.3.2.9). Catalysed by microsomal epoxide hydrolase: 103725113, 103725112.
- Benzo[a]pyrene-7,8-dihydrodiol => 7,8-Dihydro-7-hydroxy-8-S-glutathionyl-benzo[a]pyrene. Benzo[a]pyrene-7,8-dihydrodiol + Glutathione <=> 7,8-Dihydro-7-hydroxy-8-S-glutathionyl-benzo[a]pyrene + H2O (R07084, EC 2.5.1.18). Catalysed by glutathione S-transferase: 103734296, 103738073, 103740065, Mgst1, Mgst2, Gsto2, Gsto1, 103744353, 103744359, 103748819, Gstm3, 103747828, 103747829, 103747827, 103747826, 103747831, Gstm4, Mgst3, 103727361, 103727364, 103727363, 103727380, 103752503, 103752502, 103727382, 103729179, 103734295; prostaglandin-H2 D-isomerase / glutathione transferase: Hpgds; glutathione S-transferase kappa 1: Gstk1, 103730395; glutathione S-transferase P: 103725597.
- Benzo[a]pyrene-7,8-dihydrodiol => Benzo[a]pyrene-7,8-dihydrodiol-9,10-oxide. Benzo[a]pyrene-7,8-dihydrodiol + NADPH + Oxygen + H+ <=> Benzo[a]pyrene-7,8-dihydrodiol-9,10-oxide + NADP+ + H2O (R07085, EC 1.14.14.1). Catalysed by cytochrome P450 family 1 subfamily A1: 103736921; cytochrome P450 family 1 subfamily B1: 103725278.
- 9-Hydroxybenzo[a]pyrene => 9-Hydroxybenzo[a]pyrene-4,5-oxide. 9-Hydroxybenzo[a]pyrene + NADPH + Oxygen + H+ <=> 9-Hydroxybenzo[a]pyrene-4,5-oxide + NADP+ + H2O (R07087, EC 1.14.14.1). Catalysed by cytochrome P450 family 1 subfamily A1: 103736921; cytochrome P450 family 1 subfamily B1: 103725278.
- Benzo[a]pyrene-4,5-oxide => 4,5-Dihydro-4-hydroxy-5-S-glutathionyl-benzo[a]pyrene. Benzo[a]pyrene-4,5-oxide + Glutathione <=> 4,5-Dihydro-4-hydroxy-5-S-glutathionyl-benzo[a]pyrene (R07083, EC 2.5.1.18). Catalysed by glutathione S-transferase: 103734296, 103738073, 103740065, Mgst1, Mgst2, Gsto2, Gsto1, 103744353, 103744359, 103748819, Gstm3, 103747828, 103747829, 103747827, 103747826, 103747831, Gstm4, Mgst3, 103727361, 103727364, 103727363, 103727380, 103752503, 103752502, 103727382, 103729179, 103734295; prostaglandin-H2 D-isomerase / glutathione transferase: Hpgds; glutathione S-transferase kappa 1: Gstk1, 103730395; glutathione S-transferase P: 103725597.
- Benzo[a]pyrene => Benzo[a]pyrene-4,5-oxide + Benzo[a]pyrene-9,10-oxide + Benzo[a]pyrene-7,8-oxide. Benzo[a]pyrene + NADPH + Oxygen + H+ <=> Benzo[a]pyrene-7,8-oxide + NADP+ + H2O (R07080, EC 1.14.14.1). Catalysed by cytochrome P450 family 1 subfamily A1: 103736921; cytochrome P450 family 1 subfamily B1: 103725278.
- Benzo[a]pyrene => Benzo[a]pyrene-4,5-oxide + Benzo[a]pyrene-9,10-oxide + Benzo[a]pyrene-7,8-oxide. Benzo[a]pyrene + NADPH + Oxygen + H+ <=> Benzo[a]pyrene-4,5-oxide + NADP+ + H2O (R07081, EC 1.14.14.1). Catalysed by cytochrome P450 family 1 subfamily A1: 103736921; cytochrome P450 family 1 subfamily B1: 103725278.
- 1,1-Dichloroethylene => 2,2-Dichloroacetaldehyde. 1,1-Dichloroethylene + NADPH + Oxygen + H+ <=> 2,2-Dichloroacetaldehyde + NADP+ + H2O (R07088, EC 1.14.14.-). Catalysed by cytochrome P450 family 2 subfamily E1: 103725848.
- 2,2-Dichloroacetaldehyde => S-(2,2-Dichloro-1-hydroxy)ethyl glutathione. 2,2-Dichloroacetaldehyde + Glutathione <=> S-(2,2-Dichloro-1-hydroxy)ethyl glutathione (R07091, EC 2.5.1.18). Catalysed by glutathione S-transferase: 103734296, 103738073, 103740065, Mgst1, Mgst2, Gsto2, Gsto1, 103744353, 103744359, 103748819, Gstm3, 103747828, 103747829, 103747827, 103747826, 103747831, Gstm4, Mgst3, 103727361, 103727364, 103727363, 103727380, 103752503, 103752502, 103727382, 103729179, 103734295; prostaglandin-H2 D-isomerase / glutathione transferase: Hpgds; glutathione S-transferase kappa 1: Gstk1, 103730395; glutathione S-transferase P: 103725597.
- 1,1-Dichloroethylene => 1,1-Dichloroethylene epoxide. 1,1-Dichloroethylene + NADPH + Oxygen + H+ <=> 1,1-Dichloroethylene epoxide + NADP+ + H2O (R07089, EC 1.14.14.-). Catalysed by cytochrome P450 family 2 subfamily E1: 103725848.
- 1,1-Dichloroethylene epoxide => 2-(S-Glutathionyl)acetyl chloride. 1,1-Dichloroethylene epoxide + Glutathione <=> 2-(S-Glutathionyl)acetyl chloride + Hydrochloric acid (R07092, EC 2.5.1.18). Catalysed by glutathione S-transferase: 103734296, 103738073, 103740065, Mgst1, Mgst2, Gsto2, Gsto1, 103744353, 103744359, 103748819, Gstm3, 103747828, 103747829, 103747827, 103747826, 103747831, Gstm4, Mgst3, 103727361, 103727364, 103727363, 103727380, 103752503, 103752502, 103727382, 103729179, 103734295; prostaglandin-H2 D-isomerase / glutathione transferase: Hpgds; glutathione S-transferase kappa 1: Gstk1, 103730395; glutathione S-transferase P: 103725597.
- 2-(S-Glutathionyl)acetyl chloride => 2-(S-Glutathionyl)acetyl glutathione. 2-(S-Glutathionyl)acetyl chloride + Glutathione <=> 2-(S-Glutathionyl)acetyl glutathione + Hydrochloric acid (R07094, EC 2.5.1.18). Catalysed by glutathione S-transferase: 103734296, 103738073, 103740065, Mgst1, Mgst2, Gsto2, Gsto1, 103744353, 103744359, 103748819, Gstm3, 103747828, 103747829, 103747827, 103747826, 103747831, Gstm4, Mgst3, 103727361, 103727364, 103727363, 103727380, 103752503, 103752502, 103727382, 103729179, 103734295; prostaglandin-H2 D-isomerase / glutathione transferase: Hpgds; glutathione S-transferase kappa 1: Gstk1, 103730395; glutathione S-transferase P: 103725597.
- 1,1-Dichloroethylene => Chloroacetyl chloride. 1,1-Dichloroethylene + NADPH + Oxygen + H+ <=> Chloroacetyl chloride + NADP+ + H2O (R07090, EC 1.14.14.-). Catalysed by cytochrome P450 family 2 subfamily E1: 103725848.
- Chloroacetyl chloride => S-(2-Chloroacetyl)glutathione. Chloroacetyl chloride + Glutathione <=> S-(2-Chloroacetyl)glutathione + Hydrochloric acid (R07093, EC 2.5.1.18). Catalysed by glutathione S-transferase: 103734296, 103738073, 103740065, Mgst1, Mgst2, Gsto2, Gsto1, 103744353, 103744359, 103748819, Gstm3, 103747828, 103747829, 103747827, 103747826, 103747831, Gstm4, Mgst3, 103727361, 103727364, 103727363, 103727380, 103752503, 103752502, 103727382, 103729179, 103734295; prostaglandin-H2 D-isomerase / glutathione transferase: Hpgds; glutathione S-transferase kappa 1: Gstk1, 103730395; glutathione S-transferase P: 103725597.
- Trichloroethene => TCE epoxide. Trichloroethene + NADPH + Oxygen + H+ <=> TCE epoxide + NADP+ + H2O (R07098, EC 1.14.14.1, 1.14.14.-). Catalysed by cytochrome P450 family 1 subfamily A1: 103736921; cytochrome P450 family 1 subfamily A2: 103736875; cytochrome P450 family 2 subfamily E1: 103725848.
- Trichloroethene <=> Chloral. Trichloroethene + NADPH + Oxygen + H+ <=> Chloral + NADP+ + H2O (R07099, EC 1.14.14.1, 1.14.14.-). Catalysed by cytochrome P450 family 1 subfamily A1: 103736921; cytochrome P450 family 1 subfamily A2: 103736875; cytochrome P450 family 2 subfamily E1: 103725848.
- Chloral hydrate => Trichloroacetate. Chloral hydrate + NAD+ <=> Trichloroacetate + NADH + H+ (R07104, EC 1.2.1.5). Catalysed by aldehyde dehydrogenase (NAD(P)+): Aldh3b1 (103744514), 103749592, Aldh3a1 (103724848).
- Chloral hydrate => Trichloroethanol. Chloral hydrate + NADH + H+ <=> Trichloroethanol + NAD+ + H2O (R07105, EC 1.1.1.1). Catalysed by S-(hydroxymethyl)glutathione dehydrogenase / alcohol dehydrogenase: Adh5 (103728053); alcohol dehydrogenase 1/7: 103728080, Adh1c (103728047); alcohol dehydrogenase 6: 103728050; alcohol dehydrogenase 4: Adh4 (103728051).
- Trichloroethanol <=> Trichloroethanol glucuronide. Trichloroethanol + UDP-glucuronate <=> Trichloroethanol glucuronide + UDP (R07106, EC 2.4.1.17). Catalysed by glucuronosyltransferase: 103733793, 103731167, 103731320, 103731120, 103731152, 103731173, 103739868, 103739357, 103739359, 103735258, 103742355, 103725531, 103725532, 108490920, 103741264.
- Trichloroethanol => Trichloroacetate. Trichloroethanol + 2 NADPH + 2 Oxygen + 2 H+ <=> Trichloroacetate + 2 NADP+ + 3 H2O (R07107, EC 1.14.14.-). Catalysed by cytochrome P450 family 2 subfamily E1: 103725848.
- Trichloroethene => S-(1,2-Dichlorovinyl)glutathione. Trichloroethene + Glutathione <=> S-(1,2-Dichlorovinyl)glutathione + Hydrochloric acid (R07100, EC 2.5.1.18). Catalysed by glutathione S-transferase: 103734296, 103738073, 103740065, Mgst1, Mgst2, Gsto2, Gsto1, 103744353, 103744359, 103748819, Gstm3, 103747828, 103747829, 103747827, 103747826, 103747831, Gstm4, Mgst3, 103727361, 103727364, 103727363, 103727380, 103752503, 103752502, 103727382, 103729179, 103734295; prostaglandin-H2 D-isomerase / glutathione transferase: Hpgds; glutathione S-transferase kappa 1: Gstk1, 103730395; glutathione S-transferase P: 103725597.
- 1,2-Dibromoethane => 2-Bromoacetaldehyde. 1,2-Dibromoethane + NADPH + Oxygen + H+ <=> 2-Bromoacetaldehyde + NADP+ + H2O + Hydrobromic acid (R07112, EC 1.14.14.-). Catalysed by cytochrome P450 family 2 subfamily E1: 103725848.
- 2-Bromoacetaldehyde => S-(Formylmethyl)glutathione. 2-Bromoacetaldehyde + Glutathione <=> S-(Formylmethyl)glutathione + Hydrobromic acid (R07116, EC 2.5.1.18). Catalysed by glutathione S-transferase: 103734296, 103738073, 103740065, Mgst1, Mgst2, Gsto2, Gsto1, 103744353, 103744359, 103748819, Gstm3, 103747828, 103747829, 103747827, 103747826, 103747831, Gstm4, Mgst3, 103727361, 103727364, 103727363, 103727380, 103752503, 103752502, 103727382, 103729179, 103734295; prostaglandin-H2 D-isomerase / glutathione transferase: Hpgds; glutathione S-transferase kappa 1: Gstk1, 103730395; glutathione S-transferase P: 103725597.
- 1,2-Dibromoethane => Glutathione episulfonium ion. 1,2-Dibromoethane + Glutathione + H+ <=> Glutathione episulfonium ion + 2 Hydrobromic acid (R07113, EC 2.5.1.18). Catalysed by glutathione S-transferase: 103734296, 103738073, 103740065, Mgst1, Mgst2, Gsto2, Gsto1, 103744353, 103744359, 103748819, Gstm3, 103747828, 103747829, 103747827, 103747826, 103747831, Gstm4, Mgst3, 103727361, 103727364, 103727363, 103727380, 103752503, 103752502, 103727382, 103729179, 103734295; prostaglandin-H2 D-isomerase / glutathione transferase: Hpgds; glutathione S-transferase kappa 1: Gstk1, 103730395; glutathione S-transferase P: 103725597.
- Aflatoxin B1 => Aflatoxin M1. Aflatoxin B1 + Oxygen + NADPH + H+ <=> Aflatoxin M1 + H2O + NADP+ (R09405, EC 1.14.14.1). Catalysed by cytochrome P450 family 1 subfamily A2: 103736875.
- Aflatoxin B1 => Aflatoxin B1-endo-8,9-epoxide. Aflatoxin B1 + Oxygen + NADPH + H+ <=> Aflatoxin B1-endo-8,9-epoxide + H2O + NADP+ (R09407, EC 1.14.14.1). Catalysed by cytochrome P450 family 1 subfamily A2: 103736875.
- Aflatoxin B1 => Aflatoxin B1-exo-8,9-epoxide. Aflatoxin B1 + Oxygen + NADPH + H+ <=> Aflatoxin B1-exo-8,9-epoxide + H2O + NADP+ (R09408, EC 1.14.14.1). Catalysed by cytochrome P450 family 1 subfamily A2: 103736875.
- Aflatoxin B1-exo-8,9-epoxide => Aflatoxin B1exo-8,9-epoxide-GSH. Aflatoxin B1-exo-8,9-epoxide + Glutathione <=> Aflatoxin B1exo-8,9-epoxide-GSH (R09409, EC 2.5.1.18). Catalysed by glutathione S-transferase: 103734296, 103738073, 103740065, Mgst1, Mgst2, Gsto2, Gsto1, 103744353, 103744359, 103748819, Gstm3, 103747828, 103747829, 103747827, 103747826, 103747831, Gstm4, Mgst3, 103727361, 103727364, 103727363, 103727380, 103752503, 103752502, 103727382, 103729179, 103734295; prostaglandin-H2 D-isomerase / glutathione transferase: Hpgds; glutathione S-transferase kappa 1: Gstk1, 103730395; glutathione S-transferase P: 103725597.
- Aflatoxin B1-exo-8,9-epoxide => Aflatoxin B1 diol. Aflatoxin B1-exo-8,9-epoxide + H2O <=> Aflatoxin B1 diol (R09410, EC 3.3.2.9). Catalysed by microsomal epoxide hydrolase: 103725113, 103725112.
- Aflatoxin B1 dialdehyde <=> 1,2,3,4-Tetrahydro-alpha,7-dihydroxy-beta-(hydroxymethyl)-9-methoxy-3,4-dioxocyclopenta[c][1]benzopyran-6-propanal (R09412). Catalysed by aflatoxin B1 aldehyde reductase: 103724714, 103724715.
- 1,2,3,4-Tetrahydro-alpha,7-dihydroxy-beta-(hydroxymethyl)-9-methoxy-3,4-dioxocyclopenta[c][1]benzopyran-6-propanal <=> 6-[2,3-Dihydroxy-1-(hydroxymethyl)propyl]-1,2-dihydro-7-hydroxy-9-methoxy-cyclopenta[c][1]benzopyran-3,4-dione (R09414). Catalysed by aflatoxin B1 aldehyde reductase: 103724714, 103724715.
- Aflatoxin B1 dialdehyde <=> alpha-(1,2-Dihydroxyethyl)-1,2,3,4-tetrahydro-7-hydroxy-9-methoxy-3,4-dioxocyclopenta[c][1]benzopyran-6-acetaldehyde (R09413). Catalysed by aflatoxin B1 aldehyde reductase: 103724714, 103724715.
- alpha-(1,2-Dihydroxyethyl)-1,2,3,4-tetrahydro-7-hydroxy-9-methoxy-3,4-dioxocyclopenta[c][1]benzopyran-6-acetaldehyde <=> 6-[2,3-Dihydroxy-1-(hydroxymethyl)propyl]-1,2-dihydro-7-hydroxy-9-methoxy-cyclopenta[c][1]benzopyran-3,4-dione (R09415). Catalysed by aflatoxin B1 aldehyde reductase: 103724714, 103724715.
- 7,12-Dimethylbenz[a]anthracene => 1a,11b-Dihydro-4,9-dimethylbenz[a]anthra[3,4-b]oxirene. 7,12-Dimethylbenz[a]anthracene + Oxygen + NADPH + H+ <=> 1a,11b-Dihydro-4,9-dimethylbenz[a]anthra[3,4-b]oxirene + H2O + NADP+ (R09416, EC 1.14.14.1). Catalysed by cytochrome P450 family 1 subfamily B1: 103725278.
- 1a,11b-Dihydro-4,9-dimethylbenz[a]anthra[3,4-b]oxirene => trans-3,4-Dihydro-3,4-dihydroxy-7,12-dimethylbenz[a]anthracene. 1a,11b-Dihydro-4,9-dimethylbenz[a]anthra[3,4-b]oxirene + H2O <=> trans-3,4-Dihydro-3,4-dihydroxy-7,12-dimethylbenz[a]anthracene (R09417, EC 3.3.2.9). Catalysed by microsomal epoxide hydrolase: 103725113, 103725112.
- trans-3,4-Dihydro-3,4-dihydroxy-7,12-dimethylbenz[a]anthracene => (1aalpha,2beta,3alpha,11calpha)-1a,2,3,11c-Tetrahydro-6,11-dimethylbenzo[6,7]phenanthro[3,4-b]oxirene-2,3-diol. trans-3,4-Dihydro-3,4-dihydroxy-7,12-dimethylbenz[a]anthracene + Oxygen + NADPH + H+ <=> (1aalpha,2beta,3alpha,11calpha)-1a,2,3,11c-Tetrahydro-6,11-dimethylbenzo[6,7]phenanthro[3,4-b]oxirene-2,3-diol + H2O + NADP+ (R09418, EC 1.14.14.1). Catalysed by cytochrome P450 family 1 subfamily A1: 103736921; cytochrome P450 family 1 subfamily B1: 103725278.
- 4-(N-Nitrosomethylamino)-1-(3-pyridyl)-1-butanone => 4-(Methylnitrosamino)-1-(3-pyridyl)-1-butanol. 4-(N-Nitrosomethylamino)-1-(3-pyridyl)-1-butanone + NADPH + H+ <=> 4-(Methylnitrosamino)-1-(3-pyridyl)-1-butanol + NADP+ (R09420, EC 1.1.1.146, 1.1.1.184, 1.3.1.20). Catalysed by carbonyl reductase 1: Cbr1 (103736428); carbonyl reductase 2: 103730087; carbonyl reductase 3: Cbr3 (103736427); 20alpha/3alpha-hydroxysteroid dehydrogenase / dihydrodiol dehydrogenase: 103725895; corticosteroid 11-beta-dehydrogenase isozyme 1: Hsd11b1 (103727028), Hsd11b1l (103737207).
- Links 4-(Methylnitrosamino)-1-(3-pyridyl)-1-butanol and 4-(Methylnitrosamino)-1-(3-pyridyl)-1-butanol glucuronide. 4-(Methylnitrosamino)-1-(3-pyridyl)-1-butanol + UDP-glucuronate <=> 4-(Methylnitrosamino)-1-(3-pyridyl)-1-butanol glucuronide + UDP (R09426, EC 2.4.1.17). Catalysed by glucuronosyltransferase: 103733793, 103731167, 103731320, 103731120, 103731152, 103731173, 103739868, 103739357, 103739359, 103735258, 103742355, 103725531, 103725532, 108490920, 103741264.
- Links 4-(Methylnitrosamino)-1-(3-pyridyl)-1-butanol and NNAL-N-glucuronide. 4-(Methylnitrosamino)-1-(3-pyridyl)-1-butanol + UDP-glucuronate <=> NNAL-N-glucuronide + UDP (R09427, EC 2.4.1.17). Catalysed by glucuronosyltransferase: 103733793, 103731167, 103731320, 103731120, 103731152, 103731173, 103739868, 103739357, 103739359, 103735258, 103742355, 103725531, 103725532, 108490920, 103741264.
- 4-(N-Nitrosomethylamino)-1-(3-pyridyl)-1-butanone => 4-[(Hydroxymethyl)nitrosoamino]-1-(3-pyridinyl)-1-butanone. 4-(N-Nitrosomethylamino)-1-(3-pyridyl)-1-butanone + Oxygen + NADPH + H+ <=> 4-[(Hydroxymethyl)nitrosoamino]-1-(3-pyridinyl)-1-butanone + H2O + NADP+ (R09421, EC 1.14.14.-). Catalysed by cytochrome P450 family 2 subfamily E1: 103725848.
- 4-(N-Nitrosomethylamino)-1-(3-pyridyl)-1-butanone => 4-Hydroxy-4-(methylnitrosoamino)-1-(3-pyridinyl)-1-butanone. 4-(N-Nitrosomethylamino)-1-(3-pyridyl)-1-butanone + Oxygen + NADPH + H+ <=> 4-Hydroxy-4-(methylnitrosoamino)-1-(3-pyridinyl)-1-butanone + H2O + NADP+ (R09423, EC 1.14.14.1). Catalysed by cytochrome P450 family 1 subfamily A1: 103736921.
- 7-Hydroxymethyl-12-methylbenz[a]anthracene => 7-Hydroxymethyl-12-methylbenz[a]anthracene sulfate. 7-Hydroxymethyl-12-methylbenz[a]anthracene + 3'-Phosphoadenylyl sulfate <=> 7-Hydroxymethyl-12-methylbenz[a]anthracene sulfate + Adenosine 3',5'-bisphosphate (R09444, EC 2.8.2.14). Catalysed by bile-salt sulfotransferase: 103729182, 103732424, 103732419.
- 7,12-Dimethylbenz[a]anthracene => 7,12-Dimethylbenz[a]anthracene 5,6-oxide. 7,12-Dimethylbenz[a]anthracene + Oxygen + NADPH + H+ <=> 7,12-Dimethylbenz[a]anthracene 5,6-oxide + H2O + NADP+ (R09442, EC 1.14.14.1). Catalysed by cytochrome P450 family 1 subfamily A1: 103736921; cytochrome P450 family 1 subfamily B1: 103725278.
- 7,12-Dimethylbenz[a]anthracene 5,6-oxide => trans-5,6-Dihydro-5,6-dihydroxy-7,12-dimethylbenz[a]anthracene. 7,12-Dimethylbenz[a]anthracene 5,6-oxide + H2O <=> trans-5,6-Dihydro-5,6-dihydroxy-7,12-dimethylbenz[a]anthracene (R09443, EC 3.3.2.9). Catalysed by microsomal epoxide hydrolase: 103725113, 103725112.

Compounds on the reference map, across all species
Nicotine; Naphthalene; 1,4-Naphthoquinone; Naphthalene-1,2-diol; 1,2-Dihydronaphthalene-1,2-diol; Chloroacetic acid; Trichloroethene; Aflatoxin B1; Chloral hydrate; Trichloroethanol; Benzo[a]pyrene; Bromobenzene; 1,2-Dibromoethane; TCE epoxide; Dichloroacetate; Trichloroacetate; Aflatoxin B1exo-8,9-epoxide-GSH; 2-Naphthol; 1-Naphthol; 1,1-Dichloroethylene; 1-Nitronaphthalene; 4-Bromophenol; 9-Hydroxybenzo[a]pyrene; 1,2-Naphthoquinone; 1,2-Dihydroxy-3,4-epoxy-1,2,3,4-tetrahydronaphthalene; 1,4-Dihydroxynaphthalene; (1R,2S)-Naphthalene 1,2-oxide; (1S,2R)-Naphthalene 1,2-oxide; 1-Nitrosonaphthalene; N-Hydroxy-1-aminonaphthalene; 1-Naphthylamine; (1R)-Hydroxy-(2R)-glutathionyl-1,2-dihydronaphthalene; (1S)-Hydroxy-(2S)-glutathionyl-1,2-dihydronaphthalene; (1R)-Glutathionyl-(2R)-hydroxy-1,2-dihydronaphthalene; (1R)-Hydroxy-(2R)-N-acetyl-L-cysteinyl-1,2-dihydronaphthalene; (1R)-N-Acetyl-L-cysteinyl-(2R)-hydroxy-1,2-dihydronaphthalene; (1S)-Hydroxy-(2S)-N-acetyl-L-cysteinyl-1,2-dihydronaphthalene; (1R,2R)-3-[(1,2-Dihydro-2-hydroxy-1-naphthalenyl)thio]-2-oxopropanoic acid; 1-Nitronaphthalene-5,6-oxide; 1-Nitro-5,6-dihydroxy-dihydronaphthalene; 1-Nitronaphthalene-7,8-oxide; 1-Nitro-7-hydroxy-8-glutathionyl-7,8-dihydronaphthalene; 1-Nitro-7-glutathionyl-8-hydroxy-7,8-dihydronaphthalene; 1-Nitro-5-hydroxy-6-glutathionyl-5,6-dihydronaphthalene; 1-Nitro-5-glutathionyl-6-hydroxy-5,6-dihydronaphthalene; Bromobenzene-3,4-oxide; Bromobenzene-2,3-oxide; 2-Bromophenol; Bromobenzene-2,3-dihydrodiol; 4-Bromocatechol; Bromobenzene-3,4-dihydrodiol; 4-Bromophenol-2,3-epoxide; 4-Bromo-3,5-cyclohexadiene-1,2-dione; 3,4-Dihydro-3-hydroxy-4-S-glutathionyl bromobenzene; 2,3-Dihydro-2-S-glutathionyl-3-hydroxy bromobenzene; Benzo[a]pyrene-9,10-oxide; Benzo[a]pyrene-7,8-oxide; Benzo[a]pyrene-4,5-oxide; Benzo[a]pyrene-7,8-dihydrodiol; Benzo[a]pyrene-7,8-dihydrodiol-9,10-oxide; 9-Hydroxybenzo[a]pyrene-4,5-oxide; 4,5-Dihydro-4-hydroxy-5-S-glutathionyl-benzo[a]pyrene; 7,8-Dihydro-7-hydroxy-8-S-glutathionyl-benzo[a]pyrene; 1,1-Dichloroethylene epoxide; 2,2-Dichloroacetaldehyde; Chloroacetyl chloride; 2,2-Dichloro-1,1-ethanediol; S-(2,2-Dichloro-1-hydroxy)ethyl glutathione; 2-S-Glutathionyl acetate; 2-(S-Glutathionyl)acetyl glutathione; S-(2-Chloroacetyl)glutathione; 2-(S-Glutathionyl)acetyl chloride; Chloral; Dichloroacetyl chloride; S-(1,2-Dichlorovinyl)glutathione; Trichloroethanol glucuronide; 2-Bromoacetaldehyde; S-(Formylmethyl)glutathione; Thiodiacetic acid; Thiodiacetic acid sulfoxide; Glutathione episulfonium ion; S-(2-Hydroxyethyl)glutathione; S-(2-Hydroxyethyl)-N-acetyl-L-cysteine; S-[2-(N7-Guanyl)ethyl]-N-acetyl-L-cysteine; 4-(N-Nitrosomethylamino)-1-(3-pyridyl)-1-butanone; Aflatoxin M1; 7,12-Dimethylbenz[a]anthracene; 1a,11b-Dihydro-4,9-dimethylbenz[a]anthra[3,4-b]oxirene; trans-3,4-Dihydro-3,4-dihydroxy-7,12-dimethylbenz[a]anthracene; (1aalpha,2beta,3alpha,11calpha)-1a,2,3,11c-Tetrahydro-6,11-dimethylbenzo[6,7]phenanthro[3,4-b]oxirene-2,3-diol; 7-Hydroxymethyl-12-methylbenz[a]anthracene; 7-Hydroxymethyl-12-methylbenz[a]anthracene sulfate; 4-[(Hydroxymethyl)nitrosoamino]-1-(3-pyridinyl)-1-butanone; 4-(Nitrosoamino)-1-(3-pyridinyl)-1-butanone; 4-Hydroxy-1-(3-pyridinyl)-1-butanone; 4-Hydroxy-4-(methylnitrosoamino)-1-(3-pyridinyl)-1-butanone; 4-Oxo-1-(3-pyridyl)-1-butanone; N-Nitrosomethanamine; 3-Succinoylpyridine; 4-(Methylnitrosamino)-1-(3-pyridyl)-1-butanol; 1-(Methylnitrosoamino)-4-(3-pyridinyl)-1,4-butanediol; 5-(3-Pyridyl)-2-hydroxytetrahydrofuran; gamma-Hydroxy-3-pyridinebutanoate; alpha-[3-[(Hydroxymethyl)nitrosoamino]propyl]-3-pyridinemethanol; alpha-[3-(Nitrosoamino)propyl]-3-pyridinemethanol; 1-(3-Pyridinyl)-1,4-butanediol; Aflatoxin Q1; Aflatoxin B1-exo-8,9-epoxide; Aflatoxin B1 diol; Aflatoxin B1 dialdehyde; 6-[2,3-Dihydroxy-1-(hydroxymethyl)propyl]-1,2-dihydro-7-hydroxy-9-methoxy-cyclopenta[c][1]benzopyran-3,4-dione; 1,2,3,4-Tetrahydro-alpha,7-dihydroxy-beta-(hydroxymethyl)-9-methoxy-3,4-dioxocyclopenta[c][1]benzopyran-6-propanal; alpha-(1,2-Dihydroxyethyl)-1,2,3,4-tetrahydro-7-hydroxy-9-methoxy-3,4-dioxocyclopenta[c][1]benzopyran-6-acetaldehyde; Aflatoxin-M1-8,9-epoxide; Aflatoxin B1-endo-8,9-epoxide; 4-(Methylnitrosamino)-1-(1-oxido-3-pyridinyl)-1-butanone; 4-(Methylnitrosamino)-1-(3-pyridyl-N-oxide)-1-butanol; 7,12-Dimethylbenz[a]anthracene 5,6-oxide; 4-(Methylnitrosamino)-1-(3-pyridyl)-1-butanol glucuronide; NNAL-N-glucuronide; trans-5,6-Dihydro-5,6-dihydroxy-7,12-dimethylbenz[a]anthracene

The pathway described above: Metabolism of xenobiotics by cytochrome P450 - Nannospalax galili (Upper Galilee mountains blind mole rat)
KEGG pathway ngi00980
Class: Metabolism > Xenobiotics biodegradation and metabolism
